A KEGG organism pathway
Organism: Sporomusa rhizae (Prokaryotes > Bacteria > other Bacillota > Sporomusa)
Derived from the reference map by orthology, which does not show that the pathway is active here.
Only part of this genome's gene assignments is listed here.

## Reactions
  L-Serine => Pyruvate. L-Serine <=> Pyruvate + Ammonia (R00220, EC 4.3.1.19). Catalysed by threonine dehydratase: tdcB_1 (SRRS_01810), tdcB_3 (SRRS_52090).
  L-Threonine => 2-Oxobutanoate. L-Threonine <=> 2-Oxobutanoate + Ammonia (R00996, EC 4.3.1.19). Catalysed by threonine dehydratase: tdcB_1, tdcB_3.

Name of this pathway: Glycine, serine and threonine metabolism - Sporomusa rhizae
KEGG pathway srha00260
Class: Metabolism > Amino acid metabolism
